Pentose phosphate pathway in Vibrio brasiliensis LMG 20546

Class: Carbohydrate degradation. Proteins placed by automatic annotation (unreviewed entries).

Sub-pathway: D-ribose 5-phosphate from D-ribulose 5-phosphate (non-oxidative stage)
Step 1 of 1: ribose-5-phosphate isomerase (EC 5.3.1.6). Genes: rpiA (VIBR0546_04844, E8LNW0)
  aldehydo-D-ribose 5-phosphate = D-ribulose 5-phosphate [RHEA:14657]

Sub-pathway: D-glyceraldehyde 3-phosphate and beta-D-fructose 6-phosphate from D-ribose 5-phosphate and D-xylulose 5-phosphate (non-oxidative stage)
Step 2 of 3: transaldolase (EC 2.2.1.2). Genes: tal (VIBR0546_01906, E8LWG6)
  D-sedoheptulose 7-phosphate + D-glyceraldehyde 3-phosphate = D-erythrose 4-phosphate + beta-D-fructose 6-phosphate [RHEA:17053]

Sub-pathway: D-ribulose 5-phosphate from D-glucose 6-phosphate (oxidative stage)
Step 1 of 3: glucose-6-phosphate dehydrogenase (NADP(+)) (EC 1.1.1.49); glucose-6-phosphate dehydrogenase [NAD(P)(+)] (EC 1.1.1.363). Genes: zwf (VIBR0546_02725, E8LYC4)
  D-glucose 6-phosphate + NADP(+) = 6-phospho-D-glucono-1,5-lactone + NADPH + H(+) [RHEA:15841]
Step 2 of 3: 6-phosphogluconolactonase (EC 3.1.1.31). Genes: pgl (VIBR0546_02730, E8LYC5)
  6-phospho-D-glucono-1,5-lactone + H2O = 6-phospho-D-gluconate + H(+) [RHEA:12556]
Step 3 of 3: phosphogluconate dehydrogenase (NADP(+)-dependent, decarboxylating) (EC 1.1.1.44). Genes: VIBR0546_03650 (E8LRQ8), VIBR0546_02735 (E8LYC6)
  6-phospho-D-gluconate + NADP(+) = D-ribulose 5-phosphate + CO2 + NADPH [RHEA:10116]
